Coenzyme A biosynthesis in Rhodococcus tukisamuensis

Class: Cofactor biosynthesis. Proteins placed by automatic annotation (unreviewed entries).

Sub-pathway: CoA from (R)-pantothenate
Step 1 of 5: pantothenate kinase (EC 2.7.1.33). Genes: coaX (SAMN05444580_101471, A0A1G6N8X8), coaA (SAMN05444580_11188, A0A1G7ARI4)
  (R)-pantothenate + ATP = (R)-4'-phosphopantothenate + ADP + H(+) [RHEA:16373]
Step 3 of 5: phosphopantothenoylcysteine decarboxylase (EC 4.1.1.36); phosphopantothenate--cysteine ligase (CTP) (EC 6.3.2.5). Genes: coaBC (SAMN05444580_10273, A0A1G6QHR5)
  N-[(R)-4-phosphopantothenoyl]-L-cysteine + H(+) = (R)-4'-phosphopantetheine + CO2 [RHEA:16793]
  (R)-4'-phosphopantothenate + L-cysteine + CTP = N-[(R)-4-phosphopantothenoyl]-L-cysteine + CMP + diphosphate + H(+) [RHEA:19397]
Step 4 of 5: pantetheine-phosphate adenylyltransferase (EC 2.7.7.3). Genes: coaD (SAMN05444580_11767, A0A1G7D036)
  (R)-4'-phosphopantetheine + ATP + H(+) = 3'-dephospho-CoA + diphosphate [RHEA:19801]
Step 5 of 5: dephospho-CoA kinase (EC 2.7.1.24). Genes: coaE (SAMN05444580_108128, A0A1G6Z667)
  3'-dephospho-CoA + ATP = ADP + CoA + H(+) [RHEA:18245]
